Organism: Anoxybacillus thermarum. Proteins placed by automatic annotation (unreviewed entries).

Sub-pathway: CDP-diacylglycerol from sn-glycerol 3-phosphate
Step 3 of 3: phosphatidate cytidylyltransferase (EC 2.7.7.41). Genes: LH47_00633 (A0A0D0QAX6)
  a 1,2-diacyl-sn-glycero-3-phosphate + CTP + H(+) = a CDP-1,2-diacyl-sn-glycerol + diphosphate [RHEA:16229]

Pathway: CDP-diacylglycerol biosynthesis (phospholipid metabolism) in Anoxybacillus thermarum.
